MapMan bin: Nutrient uptake > metal homeostasis > iron > long-distance iron transport
Species: Gossypium hirsutum
Database: MapMan bin assignment (PLAZA 5.0)
Identifier: 25.4.2.5
Parent bin: Nutrient uptake > metal homeostasis > iron
Child terms with annotated genes: Nutrient uptake > metal homeostasis > iron > long-distance iron transport > ferric-citrate complex transporter (FRD) (8); Nutrient uptake > metal homeostasis > iron > long-distance iron transport > ferric cation chelator protein (FPN) (2); Nutrient uptake > metal homeostasis > iron > long-distance iron transport > metal chelator nicotianamine transporter (TCR) (12)

Nutrient uptake > metal homeostasis > iron > long-distance iron transport > ferric-citrate complex transporter (FRD) (8):
Gohir.D01G186900 Gohir.D09G111200 Gohir.A08G144400 Gohir.A01G196700 Gohir.A08G028100 Gohir.D08G165400 Gohir.A09G114500 Gohir.D08G038900

Nutrient uptake > metal homeostasis > iron > long-distance iron transport > ferric cation chelator protein (FPN) (2):
Gohir.A01G170500, Gohir.D01G161500

Nutrient uptake > metal homeostasis > iron > long-distance iron transport > metal chelator nicotianamine transporter (TCR) (12):
Gohir.D08G184300 Gohir.A05G182500 Gohir.D01G095650 Gohir.A01G171000 Gohir.D02G227600 Gohir.D05G185500 Gohir.A01G108900 Gohir.D01G162000 Gohir.D12G036400 Gohir.D01G095600 Gohir.A12G036200 Gohir.A03G206200
